Thiamine metabolism - Delphinus delphis (saddleback dolphin)
KEGG pathway ddp00730
Organism: Delphinus delphis (saddleback dolphin) (Eukaryotes > Animals > Mammals > Artiodactyla)
Derived from the reference map by orthology, which does not show that the pathway is active here.
Class: Metabolism > Metabolism of cofactors and vitamins

Reactions:
- Thiamin monophosphate => Thiamine. Thiamin monophosphate + H2O <=> Thiamine + Orthophosphate (R02135, EC 3.1.3.1, 3.1.3.2). Catalysed by alkaline phosphatase: ALPI (132427949), ALPL (132428130); low molecular weight phosphotyrosine protein phosphatase: ACP1 (132435152).
- Thiamine => Thiamin diphosphate. ATP + Thiamine <=> AMP + Thiamin diphosphate (R00619, EC 2.7.6.2). Catalysed by thiamine pyrophosphokinase: TPK1 (132431269).
- Thiamin diphosphate => Thiamin monophosphate. Thiamin diphosphate + H2O <=> Thiamin monophosphate + Orthophosphate (R00615, EC 3.6.1.15). Catalysed by nucleoside-triphosphatase: NTPCR (132440051).
- Thiamin triphosphate => Thiamin diphosphate. Thiamin triphosphate + H2O <=> Thiamin diphosphate + Orthophosphate (R00618, EC 3.6.1.28). Catalysed by thiamine-triphosphatase: THTPA (132420411).
- Thiamin diphosphate => Thiamin triphosphate. Thiamin diphosphate + ADP <=> Thiamin triphosphate + AMP (R11319, EC 2.7.4.3). Catalysed by adenylate kinase: AK7 (132419424), 132421652, AK8 (132426478), AK1 (132427045), AK2 (132429859), AK4 (132432629), AK5 (132433255).
- [Enzyme]-cysteine + L-Cysteine => [Enzyme]-S-sulfanylcysteine. [Enzyme]-cysteine + L-Cysteine <=> [Enzyme]-S-sulfanylcysteine + L-Alanine (R07460, EC 2.8.1.7). Catalysed by cysteine desulfurase: NFS1 (132437591).
